L-histidine biosynthesis in Paenibacillus rhizophilus

Class: Amino-acid biosynthesis. Proteins placed by automatic annotation (unreviewed entries).

Sub-pathway: L-histidine from 5-phospho-alpha-D-ribose 1-diphosphate
Step 1 of 9: ATP phosphoribosyltransferase (EC 2.4.2.17). Genes: hisG (EH198_13690, A0A3N9P4X3)
  1-(5-phospho-beta-D-ribosyl)-ATP + diphosphate = 5-phospho-alpha-D-ribose 1-diphosphate + ATP [RHEA:18473]
Step 3 of 9: phosphoribosyl-AMP cyclohydrolase (EC 3.5.4.19); phosphoribosyl-ATP diphosphatase (EC 3.6.1.31). Genes: hisI (EH198_13720, A0A3N9P4Z1)
  1-(5-phospho-beta-D-ribosyl)-5'-AMP + H2O = 1-(5-phospho-beta-D-ribosyl)-5-[(5-phospho-beta-D-ribosylamino)methylideneamino]imidazole-4-carboxamide [RHEA:20049]
  1-(5-phospho-beta-D-ribosyl)-ATP + H2O = 1-(5-phospho-beta-D-ribosyl)-5'-AMP + diphosphate + H(+) [RHEA:22828]
Step 4 of 9: 1-(5-phosphoribosyl)-5-[(5-phosphoribosylamino)methylideneamino]imidazole-4-carboxamide isomerase (EC 5.3.1.16). Genes: hisA (EH198_13710, A0A3N9P3T0)
  1-(5-phospho-beta-D-ribosyl)-5-[(5-phospho-beta-D-ribosylamino)methylideneamino]imidazole-4-carboxamide = 5-[(5-phospho-1-deoxy-D-ribulos-1-ylimino)methylamino]-1-(5-phospho-beta-D-ribosyl)imidazole-4-carboxamide [RHEA:15469]
Step 5 of 9: imidazole glycerol-phosphate synthase (EC 4.3.2.10). Genes: hisF (EH198_13715, A0A3N9P6V8)
  5-[(5-phospho-1-deoxy-D-ribulos-1-ylimino)methylamino]-1-(5-phospho-beta-D-ribosyl)imidazole-4-carboxamide + L-glutamine = D-erythro-1-(imidazol-4-yl)glycerol 3-phosphate + 5-amino-1-(5-phospho-beta-D-ribosyl)imidazole-4-carboxamide + L-glutamate + H(+) [RHEA:24793]
Step 5 of 9: imidazole glycerol-phosphate synthase (EC 4.3.2.10); glutaminase (EC 3.5.1.2). Genes: hisH (EH198_13705, A0A3N9PWM2)
  5-[(5-phospho-1-deoxy-D-ribulos-1-ylimino)methylamino]-1-(5-phospho-beta-D-ribosyl)imidazole-4-carboxamide + L-glutamine = D-erythro-1-(imidazol-4-yl)glycerol 3-phosphate + 5-amino-1-(5-phospho-beta-D-ribosyl)imidazole-4-carboxamide + L-glutamate + H(+) [RHEA:24793]
  L-glutamine + H2O = L-glutamate + NH4(+) [RHEA:15889]
Step 6 of 9: imidazoleglycerol-phosphate dehydratase (EC 4.2.1.19). Genes: hisB (EH198_13700, A0A3N9P3N1)
  D-erythro-1-(imidazol-4-yl)glycerol 3-phosphate = 3-(imidazol-4-yl)-2-oxopropyl phosphate + H2O [RHEA:11040]
Step 7 of 9: histidinol-phosphate transaminase (EC 2.6.1.9). Genes: hisC (EH198_13115, A0A3N9P4Y5), hisC (EH198_00480, A0A3N9P9J0), hisC (EH198_03215, A0A3N9Q7F0)
  L-histidinol phosphate + 2-oxoglutarate = 3-(imidazol-4-yl)-2-oxopropyl phosphate + L-glutamate [RHEA:23744]
Step 8 of 9: histidinol-phosphatase (EC 3.1.3.15). Genes: EH198_08090 (A0A3N9P7R5), hisJ (EH198_13725, A0A3N9Q023)
  L-histidinol phosphate + H2O = L-histidinol + phosphate [RHEA:14465]
Step 9 of 9: histidinol dehydrogenase (EC 1.1.1.23). Genes: hisD (EH198_13695, A0A3N9P5V8)
  L-histidinol + 2 NAD(+) + H2O = L-histidine + 2 NADH + 3 H(+) [RHEA:20641]

Not placed at a step:
Other members. Genes: hisZ (EH198_13685, A0A3N9P3Q3)
